# ACOX3
Organism: Homo sapiens
Evidence: text mining, prediction, high-throughput screens or automatic expansion of pathway diagrams; not curated as such by hand
Identifier: O15254
Protein name: Peroxisomal acyl-coenzyme A oxidase 3

Text-mined or predicted regulation:
1. PRDM14 (PR domain zinc finger protein 14) regulates transcription of ACOX3 [PAZAR, DoRothEA confidence D; PMID 20953172]
2. Transcription factors without a cited paper, each regulates transcription of ACOX3: ATF1 [HOCOMOCO, ReMap, DoRothEA confidence C]; CEBPA, CTCF, EGR1, FOS, FOXA1, GATA2, GATA3, HNF4A, MITF, STAT1, TFAP2C [PAZAR, DoRothEA confidence D]; ETS1 [JASPAR, PAZAR, DoRothEA confidence C]; KMT2B, MXI1, NFE2, SIX5, SRF, TFAP2A, TGIF2 [ReMap, DoRothEA confidence D]; SPI1 [HOCOMOCO, PAZAR, DoRothEA confidence C]